One subsystem of Rhodotorula_sp_JG_1b (RamanLab/Metabolic-Modelling-of-the-ISS-Microbiome), a genome-scale metabolic model of Rhodotorula sp.: 6 reactions and 5 genes.
The model file names no subsystems; reactions are grouped by the subsystem or pathway that their identifiers have in BiGG, VMH, KEGG or MetaCyc, so a group may be only a fragment of its pathway.

1. homoacontinate hydratase mitochondrial
   3-carboxyhex-2-enedioate + H2O <-> Homoisocitrate  (m0)
   Genes: RHOSPDRAFT_22967

2. homoisocitrate dehydrogenase, EC 1.1.1.155, 1.1.1.87
   Homoisocitrate + NAD <-> H+ + NADH + Oxaloglutarate  (m0)
   Genes: RHOSPDRAFT_22045

3. L aminoadipate semialdehyde dehydrogenase NADPH, EC 1.2.1.95, 1.2.1.
   L-2-Aminoadipate + ATP + H+ + NADPH -> L 2 Aminoadipate 6 semialdehyde + AMP + NADP + PPi  (cytosol)
   Genes: RHOSPDRAFT_17798

4. saccharopine dehydrogenase NADP L glutamate forming, EC 1.5.1.10, 1.5.1.9
   L 2 Aminoadipate 6 semialdehyde + L-Glutamate + H+ + NADPH <-> H2O + NADP + Saccharopine  (cytosol)
   Genes: RHOSPDRAFT_33049

5. L aminoadipate semialdehyde dehydrogenase NADH, EC 1.2.1.31
   L-2-Aminoadipate + ATP + H+ + NADH -> L 2 Aminoadipate 6 semialdehyde + AMP + NAD + PPi  (cytosol)
   Genes: RHOSPDRAFT_17798

6. L-allo-threonine dehydrogenase
   L-Allothreonine + NADP <-> L-2-Amino-acetoacetate + H+ + NADPH  (cytosol)
   Genes: RHOSPDRAFT_31302

Genes: RHOSPDRAFT_22967, RHOSPDRAFT_22045, RHOSPDRAFT_33049, RHOSPDRAFT_17798, RHOSPDRAFT_31302

Subsystem: Threonine and Lysine Metabolism